Synthesis of PIPs in the nucleus

Organism: Drosophila melanogaster
Source: Reactome R-DME-8847453

Inferred computationally, by protein orthology, from the curated human pathway; names of forms and residue numbers follow that pathway's proteins.

PMID: 10698683, 16949365, 17940011

Part of: PI Metabolism

Steps, following the curated links (steps without a link are placed after those that make their inputs):

(1) TMEM55B translocates to the nucleus
Reaction: Dmel\CG6707 [late endosome membrane] -> Dmel\CG6707 [nucleoplasm]
PMID: 17940011
Next: step 2

(2) PI(4,5)P2 is dephosphorylated to PI5P by TMEM55B in the nucleus
Reaction: PI(4,5)P2 + H2O -> PI5P + Pi
Takes place in: nucleoplasm
Enzyme or catalyst: Dmel\CG6707, phosphatidylinositol-4,5-bisphosphate 4-phosphatase activity (EC 3.1.3.78)
Where:
  PI(4,5)P2 = 1-phosphatidyl-1D-myo-inositol 4,5-bisphosphate(5-)
  PI5P = 1-phosphatidyl-1D-myo-inositol 5-phosphate(3-)
PMID: 19846310, 17940011, 9843587
Leads on, in another pathway, to: ING2 binds PI5P (in PI5P Regulates TP53 Acetylation)

(3) PI5P is phosphorylated to PI(4,5)P2 by PIP4K2 dimers in the nucleus
Reaction: PI5P + ATP -> PI(4,5)P2 + ADP
Takes place in: nucleoplasm
Enzyme or catalyst: PIP4K2 dimers, 1-phosphatidylinositol-5-phosphate 4-kinase activity (EC 2.7.1.149)
Where:
  PIP4K2 dimers = any of PIP4K2B:PIP4K2B, PIP4K2A:PIP4K2B, PIP4K2A:PIP4K2A, PIP4K2B:PIP4K2C, PIP4K2A:PIP4K2C, PIP4K2C:PIP4K2C
  PIP4K2B:PIP4K2B = complex of 2 PIP4K(1-416)
  PIP4K2A:PIP4K2B = complex of PIP4K(2-406), PIP4K(1-416)
  PIP4K2A:PIP4K2A = complex of 2 PIP4K(2-406)
  PIP4K2B:PIP4K2C = complex of PIP4K(2-421), PIP4K(1-416)
  PIP4K2A:PIP4K2C = complex of PIP4K(2-406), PIP4K(2-421)
  PIP4K2C:PIP4K2C = complex of 2 PIP4K(2-421)
PMID: 16949365, 10698683, 20583997

Members (2): CG6707, PIP4K